pentose phosphate pathway (oxidative branch) I in Penicillium griseofulvum
Subsystem of Pgriseofulvum (Penicillium-GEMs), a genome-scale metabolic model of Penicillium griseofulvum. It holds 3 reactions and 3 genes.
The model file names no subsystems; reactions are grouped by the subsystem or pathway that their identifiers have in BiGG, VMH, KEGG or MetaCyc, so a group may be only a fragment of its pathway.

1. no name GLU6PDEHYDROG-ENZRXN (GLU6PDEHYDROG-RXN)
   NADP+ + D-glucopyranose 6-phosphate → H+ + 6-phospho D-glucono-1,5-lactone + NADPH  (CCO-CYTOSOL)
   Genes: KXG46061.1

2. no name 6PGLUCONOLACT-ENZRXN (6PGLUCONOLACT-RXN)
   6-phospho D-glucono-1,5-lactone + H2O → H+ + D-gluconate 6-phosphate  (CCO-CYTOSOL)
   Genes: KXG54518.1

3. no name 6PGLUCONDEHYDROG-ENZRXN (RXN-9952)
   NADP+ + D-gluconate 6-phosphate → CO2 + D-ribulose 5-phosphate + NADPH  (CCO-CYTOSOL)
   Genes: KXG48145.1

Genes: KXG54518.1, KXG46061.1, KXG48145.1